Pathway: PI3K-Akt signaling pathway - Camelus ferus (Wild Bactrian camel)
KEGG pathway cfr04151
Organism: Camelus ferus (Wild Bactrian camel) (Eukaryotes > Animals > Mammals > Artiodactyla)
Projected from a reference pathway through KEGG orthologs, so not all of it need apply to this organism.
Class: Environmental Information Processing > Signal transduction

The phosphatidylinositol 3' -kinase(PI3K)-Akt signaling pathway is activated by many types of cellular stimuli or toxic insults and regulates fundamental cellular functions such as transcription, translation, proliferation, growth, and survival. The binding of growth factors to their receptor tyrosine kinase (RTK) or G protein-coupled receptors (GPCR) stimulates class Ia and Ib PI3K isoforms, respectively. PI3K catalyzes the production of phosphatidylinositol-3,4,5-triphosphate (PIP3) at the cell membrane. PIP3 in turn serves as a second messenger that helps to activate Akt. Once active, Akt can control key cellular processes by phosphorylating substrates involved in apoptosis, protein synthesis, metabolism, and cell cycle.

Interactions and regulation (reference wiring, genes placed by orthology)
Key: -> activation, -| inhibition, => induced expression, =| repressed expression, --- binding, -+- dissociation, ..> indirect effect, -/- lost interaction, ... state change.
STK11 -> PRKAA1/PRKAA2
PRKAA1/PRKAA2 -> the complex of TSC2 + TSC1
the complex of TSC2 + TSC1 -| RHEB
RHEB -> the complex of RPTOR + MTOR + MLST8
the complex of RPTOR + MTOR + MLST8 -| EIF4EBP1 (phosphorylation)
EIF4EBP1 -| EIF4E2 group (EIF4E2, EIF4E, EIF4E1B, 102523713 [EIF4E])
AMP -> PRKAA1/PRKAA2
DDIT4 -> the complex of TSC2 + TSC1 (indirect effect)
MTOR -> RPS6KB1/RPS6KB2 (phosphorylation)
RPS6KB1/RPS6KB2 -> EIF4B; RPS6/102513678 [RP-S6e] (phosphorylation)
EGF group (EGF, TGFA, EREG, AREG, FGF1, FGF2, FGF20, FGF6, FGF16, FGF8, FGF10, FGF7, FGF5, FGF17, FGF22, FGF9, FGF18, FGF4, FGF3, FGF19, FGF21, FGF23, NGF, BDNF, NTF3, NTF4, INS, IGF1, IGF2, PDGFA, PDGFB, PDGFC, PDGFD, CSF1, KITLG, FLT3LG, VEGFA, PGF, VEGFC, VEGFD, HGF, ANGPT2, ANGPT4, EFNA2, EFNA5, EFNA4, EFNA3, EFNA1, GDNF, NRTN, ARTN, PSPN, 102515455 [ANGPT1]) -> EGFR group (EGFR, ERBB2, ERBB3, ERBB4, FGFR1, FGFR2, FGFR3, FGFR4, NGFR, NTRK1, NTRK2, INSR, IGF1R, PDGFRA, PDGFRB, CSF1R, KIT, FLT3, FLT1, FLT4, KDR, TEK, EPHA2, RET, 102504138 [MET])
EGFR group -> GRB2; IRS1
GRB2 -> SOS1/SOS2
SOS1/SOS2 -> HRAS/KRAS/NRAS
HRAS/KRAS/NRAS -> RAF1; PIK3CD group (PIK3CD, PIK3CB, PIK3CA, PIK3R2, PIK3R1, 102505690 [PIK3R1_2_3])
RAF1 -> MAP2K1/MAP2K2 (phosphorylation)
MAP2K1/MAP2K2 -> MAPK1/MAPK3 (phosphorylation)
PIK3CD group -> Phosphatidylinositol-3,4,5-trisphosphate
Phosphatidylinositol-3,4,5-trisphosphate -> PDPK1; AKT2 group (AKT2, AKT3, AKT1, 102519101 [AKT])
PDPK1 -> RPS6KB1/RPS6KB2; PRKCA; PKN1/PKN2/PKN3; SGK1/SGK2/102511863 [SGK3]; AKT2 group (phosphorylation)
AKT2 group -> NOS3; CREB1 group (CREB1, ATF2, ATF4, CREB3L2, CREB3, CREB3L3, CREB3L4, CREB3L1, CREB5, ATF6B); IKBKG/CHUK/IKBKB; MDM2 (phosphorylation)
AKT2 group -| RAF1; GSK3B; CDKN1A; CDKN1B; FOXO3; BAD; CASP9; the complex of TSC2 + TSC1; NR4A1 (phosphorylation)
AKT2 group is linked to BRCA1 (relation type not given)
GSK3B -| GYS1/GYS2; MYC; CCND1 (phosphorylation)
CDKN1B -| the complex of CDK2/CDK4/CDK6 + CCND1 group (CCND1, CCND2, CCND3, CCNE2, CCNE1)
CDKN1A -| the complex of CDK2/CDK4/CDK6 + CCND1 group
BAD -| BCL2L1; BCL2
FOXO3 => CDKN1B; RBL2; PCK1/PCK2; G6PC2/G6PC1/G6PC3; FASLG; BCL2L11
NR4A1 -| RXRA; BCL2
IKBKG/CHUK/IKBKB -> NFKB1/RELA (indirect effect)
NFKB1/RELA => BCL2L1; MYB
CREB1 group => BCL2; MCL1
MDM2 -| TP53
IRS1 -> PIK3CD group
TLR2/TLR4 -> RAC1
RAC1 -> PIK3CD group
PPP2CB group (PPP2CB, PPP2CA, PPP2R1B, PPP2R1A, PPP2R2C, PPP2R2A, PPP2R2B, PPP2R3A, PPP2R3C, PPP2R3B, PPP2R5D, PPP2R5C, PPP2R5B, PPP2R5A, PPP2R5E) -| AKT2 group (dephosphorylation)
PRL group (PRL, OSM, IL2, IL6, IL4, IL7, IFNB1, EPO, CSF3, 102518081 [GH], 102512333 [IFNA], 102513056 [IFNA], 102513158 [IFNA], 102516460 [IFNA], 102519964 [IFNA], 106730619 [IFNA], 116663075 [IFNA], 116663078 [IFNA]) -> the complex of GHR group (GHR, PRLR, OSMR, IL2RA, IL2RB, IL3RA, IL6R, IL4R, IL7R, IFNAR1, IFNAR2, EPOR, CSF3R) + JAK1/JAK2/JAK3
the complex of CD19 + PIK3AP1 -> PIK3CD group
SYK/102521769 [SYK] -> CD19 (phosphorylation)
JAK1/JAK2/JAK3 -> PIK3CD group
THEM4 -| AKT2 group
VWF group (VWF, THBS1, COMP, THBS2, THBS3, THBS4, LAMC1, LAMB1, LAMA2, LAMA1, FN1, COL1A1, COL1A2, COL2A1, COL4A2, COL4A1, COL4A6, COL4A5, COL4A3, COL4A4, COL6A2, COL6A1, COL6A5, COL6A6, COL6A3, COL9A1, COL9A2, COL9A3, LAMA5, LAMA3, LAMA4, LAMB2, LAMB3, LAMB4, LAMC2, LAMC3, CHAD, RELN, SPP1, VTN, TNC, TNXB, TNR, TNN, IBSP, 102518573 [COL6A]) -> the complex of ITGA2B group (ITGA2B, ITGA1, ITGA2, ITGA3, ITGA4, ITGA5, ITGA6, ITGAV, ITGA7, ITGA8, ITGA9, ITGA10, ITGA11, 102524098 [ITGA7]) + ITGB1 group (ITGB1, ITGB3, ITGB4, ITGB5, ITGB6, ITGB7, ITGB8)
MAGI1/MAGI2 -> PTEN
PTEN -| Phosphatidylinositol-3,4,5-trisphosphate (dephosphorylation)
the complex of HSP90AA1/HSP90AB1/HSP90B1 + CDC37 -> AKT2 group
CRTC2 -> AKT2 group (phosphorylation)
PHLPP2/PHLPP1 -| AKT2 group (dephosphorylation)
TCL1A/TCL1B/MTCP1 -> AKT2 group
YWHAQ group (YWHAQ, YWHAB, YWHAZ, YWHAE, YWHAG, YWHAH, 102524496 [YWHAE], 116661575 [YWHAG_H]) -| FOXO3; BAD
the complex of GNB1 group (GNB1, GNB2, GNB3, GNB4, GNB5, GNG2, GNG3, GNG4, GNG5, GNG7, GNG8, GNG10, GNG11, GNG14, GNG12, GNG13, GNGT1, GNGT2, 116660433 [GNG4]) + F2R group (F2R, CHRM1, CHRM2, LPAR1, LPAR2, LPAR3, LPAR4, LPAR5, LPAR6) -> PIK3CG/PIK3R6/PIK3R5
PIK3CG/PIK3R6/PIK3R5 -> Phosphatidylinositol-3,4,5-trisphosphate

Genes
GYS1 (102511249): glycogen [starch] synthase, muscle isoform X1 [K00693; EC 2.4.1.11]
GYS2 (102511313): glycogen [starch] synthase, liver isoform X1 [K00693; EC 2.4.1.11]
PIK3CD (102518643): LOW QUALITY PROTEIN: phosphatidylinositol 4,5-bisphosphate 3-kinase catalytic subunit delta isoform [K00922; EC 2.7.1.153]
PIK3CB (102519994): phosphatidylinositol 4,5-bisphosphate 3-kinase catalytic subunit beta isoform [K00922; EC 2.7.1.153]
PIK3CA (102523502): phosphatidylinositol 4,5-bisphosphate 3-kinase catalytic subunit alpha isoform [K00922; EC 2.7.1.153]
G6PC2 (102507692): glucose-6-phosphatase 2 [K01084; EC 3.1.3.9]
G6PC1 (102514181): glucose-6-phosphatase isoform X1 [K01084; EC 3.1.3.9]
G6PC3 (102514670): glucose-6-phosphatase 3 isoform X1 [K01084; EC 3.1.3.9]
PTEN (102515104): phosphatidylinositol 3,4,5-trisphosphate 3-phosphatase and dual-specificity protein phosphatase PTEN [K01110; EC 3.1.3.16, 3.1.3.48, 3.1.3.67]
PCK1 (102512293): phosphoenolpyruvate carboxykinase, cytosolic [GTP] [K01596; EC 4.1.1.32]
PCK2 (102517725): phosphoenolpyruvate carboxykinase [GTP], mitochondrial [K01596; EC 4.1.1.32]
CDK4 (102522300): cyclin-dependent kinase 4 [K02089; EC 2.7.11.22]
CDK6 (102520456): cyclin-dependent kinase 6 isoform X1 [K02091; EC 2.7.11.22]
BAD (102523295): bcl2-associated agonist of cell death isoform X2 [K02158]
BCL2 (102518434): apoptosis regulator Bcl-2 isoform X1 [K02161]
CDK2 (102504649): cyclin-dependent kinase 2 isoform X1 [K02206; EC 2.7.11.22]
MCL1 (102509345): myeloid leukemia cell differntiation protein MCL-1 [K02539]
NFKB1 (102505905): nuclear factor NF-kappa-B p105 subunit isoform X1 [K02580]
NGF (102511686): beta-nerve growth factor isoform X1 [K02582]
NGFR (102511996): tumor necrosis factor receptor superfamily member 16 [K02583]
102505690: phosphoinositide-3-kinase regulatory subunit alpha/beta/delta [K02649]
PIK3R2 (102513205): phosphatidylinositol 3-kinase regulatory subunit beta isoform X1 [K02649]
PIK3R1 (102520923): phosphatidylinositol 3-kinase regulatory subunit alpha isoform X2 [K02649]
PRKCA (102507832): protein kinase C alpha type isoform X1 [K02677; EC 2.7.11.13]
HRAS (102524334): GTPase HRas isoform X1 [K02833]
102513678: 40S ribosomal protein S6-like [K02991]
RPS6 (102514540): 40S ribosomal protein S6 [K02991]
GSK3B (102504696): glycogen synthase kinase-3 beta isoform X1 [K03083; EC 2.7.11.26]
SOS1 (102507247): son of sevenless homolog 1 isoform X1 [K03099]
SOS2 (102517014): son of sevenless homolog 2 [K03099]
NTRK1 (102518397): high affinity nerve growth factor receptor isoform X1 [K03176; EC 2.7.10.1]
EIF4B (102524089): eukaryotic translation initiation factor 4B isoform X2 [K03258]
EIF4E2 (102508001): eukaryotic translation initiation factor 4E type 2 isoform X2 [K03259]
EIF4E (102522342): eukaryotic translation initiation factor 4E [K03259]
102523713: eukaryotic translation initiation factor 4E-like [K03259]
EIF4E1B (106728447): eukaryotic translation initiation factor 4E type 1B [K03259]
PPP2R1B (102505057): serine/threonine-protein phosphatase 2A 65 kDa regulatory subunit A beta isoform isoform X1 [K03456]
PPP2R1A (102509649): serine/threonine-protein phosphatase 2A 65 kDa regulatory subunit A alpha isoform [K03456]
VWF (102505067): LOW QUALITY PROTEIN: von Willebrand factor [K03900]
F2R (102506154): proteinase-activated receptor 1 isoform X1 [K03914]
HSP90AA1 (102516141): heat shock protein HSP 90-alpha isoform X1 [K04079]
HSP90AB1 (102516313): heat shock protein HSP 90-beta [K04079]
CHRM1 (102523660): muscarinic acetylcholine receptor M1 [K04129]
CHRM2 (102509282): muscarinic acetylcholine receptor M2 [K04130]
LPAR6 (102516623): lysophosphatidic acid receptor 6 [K04273]
LPAR4 (102505523): lysophosphatidic acid receptor 4 [K04275]
LPAR1 (102522277): lysophosphatidic acid receptor 1 [K04289]
LPAR2 (102504628): lysophosphatidic acid receptor 2 isoform X1 [K04291]
LPAR3 (102508154): lysophosphatidic acid receptor 3 isoform X1 [K04294]
GNG14 (106729205): putative guanine nucleotide-binding protein G(I)/G(S)/G(O) subunit gamma-14 isoform X3 [K04347]
GNG12 (106730424): guanine nucleotide-binding protein G(I)/G(S)/G(O) subunit gamma-12 [K04347]
PPP2R2C (102509034): protein phosphatase 2, regulatory subunit B, gamma isoform X1 [K04354]
PPP2R2A (102514622): serine/threonine-protein phosphatase 2A 55 kDa regulatory subunit B alpha isoform isoform X3 [K04354]
PPP2R2B (102517457): serine/threonine-protein phosphatase 2A 55 kDa regulatory subunit B beta isoform isoform X3 [K04354]
BDNF (102511705): LOW QUALITY PROTEIN: brain-derived neurotrophic factor [K04355]
NTF3 (102505323): neurotrophin-3 isoform X4 [K04356]
EGF (102523769): pro-epidermal growth factor isoform X1 [K04357]
FGF20 (102504464): fibroblast growth factor 20 [K04358]
FGF6 (102506593): fibroblast growth factor 6 [K04358]
FGF16 (102506716): fibroblast growth factor 16 [K04358]
FGF8 (102506811): fibroblast growth factor 8 [K04358]
FGF10 (102513465): fibroblast growth factor 10 [K04358]
FGF7 (102519120): fibroblast growth factor 7 [K04358]
FGF5 (102520066): fibroblast growth factor 5 isoform X1 [K04358]
FGF17 (102522544): fibroblast growth factor 17 isoform X1 [K04358]
FGF22 (102523201): fibroblast growth factor 22 isoform X1 [K04358]
FGF9 (102523878): fibroblast growth factor 9 isoform X5 [K04358]
FGF18 (102524081): fibroblast growth factor 18 isoform X1 [K04358]
FGF4 (116666646): fibroblast growth factor 4 [K04358]
FGF3 (116666647): fibroblast growth factor 3 [K04358]
PDGFA (102520052): platelet-derived growth factor subunit A isoform X1 [K04359]
NTRK2 (102507254): BDNF/NT-3 growth factors receptor isoform X1 [K04360; EC 2.7.10.1]
EGFR (102504272): LOW QUALITY PROTEIN: epidermal growth factor receptor [K04361; EC 2.7.10.1]
FGFR1 (102515264): fibroblast growth factor receptor 1 isoform X1 [K04362; EC 2.7.10.1]
PDGFRA (102512589): LOW QUALITY PROTEIN: platelet-derived growth factor receptor alpha [K04363; EC 2.7.10.1]
GRB2 (102515306): growth factor receptor-bound protein 2 [K04364]
RAF1 (102517521): RAF proto-oncogene serine/threonine-protein kinase isoform X1 [K04366; EC 2.7.11.1]
MAP2K1 (102515937): dual specificity mitogen-activated protein kinase kinase 1 [K04368; EC 2.7.12.2]
MAP2K2 (102511209): dual specificity mitogen-activated protein kinase kinase 2 isoform X1 [K04369; EC 2.7.12.2]
MAPK1 (102517586): mitogen-activated protein kinase 1 [K04371; EC 2.7.11.24]
MAPK3 (102521659): mitogen-activated protein kinase 3 [K04371; EC 2.7.11.24]
ATF4 (102508076): cyclic AMP-dependent transcription factor ATF-4 [K04374]
MYC (102511086): myc proto-oncogene protein [K04377]
PPP2CB (102509650): serine/threonine-protein phosphatase 2A catalytic subunit beta isoform [K04382; EC 3.1.3.16]
PPP2CA (106728419): serine/threonine-protein phosphatase 2A catalytic subunit alpha isoform [K04382; EC 3.1.3.16]
FASLG (102503604): tumor necrosis factor ligand superfamily member 6 [K04389]
RAC1 (102516893): ras-related C3 botulinum toxin substrate 1 isoform X1 [K04392]
CASP9 (102519816): caspase-9 isoform X1 [K04399; EC 3.4.22.62]
JAK2 (102520220): LOW QUALITY PROTEIN: tyrosine-protein kinase JAK2 [K04447; EC 2.7.10.2]
ATF2 (102512476): cyclic AMP-dependent transcription factor ATF-2 [K04450]
TP53 (102524476): cellular tumor antigen p53 [K04451]
AKT2 (102503460): RAC-beta serine/threonine-protein kinase isoform X1 [K04456; EC 2.7.11.1]
AKT3 (102515350): RAC-gamma serine/threonine-protein kinase isoform X1 [K04456; EC 2.7.11.1]
102519101: RAC-gamma serine\/threonine-protein kinase-like [K04456; EC 2.7.11.1]
AKT1 (106729149): LOW QUALITY PROTEIN: RAC-alpha serine/threonine-protein kinase [K04456; EC 2.7.11.1]
NR4A1 (102509959): nuclear receptor subfamily 4 group A member 1 [K04465]
CHUK (102503497): inhibitor of nuclear factor kappa-B kinase subunit alpha isoform X1 [K04467; EC 2.7.11.10]
CCND1 (102518309): G1/S-specific cyclin-D1 [K04503]
INS (116666555): insulin [K04526]
INSR (102522017): insulin receptor isoform X1 [K04527; EC 2.7.10.1]
GNB1 (102508170): guanine nucleotide-binding protein G(I)/G(S)/G(T) subunit beta-1 [K04536]
GNB2 (102508739): guanine nucleotide-binding protein G(I)/G(S)/G(T) subunit beta-2 [K04537]
GNB4 (102522482): guanine nucleotide-binding protein subunit beta-4 [K04538]
GNB5 (102519051): guanine nucleotide-binding protein subunit beta-5 [K04539]
GNG3 (102520601): guanine nucleotide-binding protein G(I)/G(S)/G(O) subunit gamma-3 [K04540]
116660433: guanine nucleotide-binding protein G(I)/G(S)/G(O) subunit gamma-4-like [K04541]
GNG4 (116667292): guanine nucleotide-binding protein G(I)/G(S)/G(O) subunit gamma-4 [K04541]
GNG5 (102504441): guanine nucleotide-binding protein G(I)/G(S)/G(O) subunit gamma-5 [K04542]
GNG7 (116659069): guanine nucleotide-binding protein G(I)/G(S)/G(O) subunit gamma-7 [K04543]
GNG8 (106728499): guanine nucleotide-binding protein G(I)/G(S)/G(O) subunit gamma-8 isoform X1 [K04544]
GNG10 (116663227): guanine nucleotide-binding protein G(I)/G(S)/G(O) subunit gamma-10 [K04545]
GNG11 (116664980): guanine nucleotide-binding protein G(I)/G(S)/G(O) subunit gamma-11 [K04546]
GNG13 (102506248): guanine nucleotide-binding protein G(I)/G(S)/G(O) subunit gamma-13 [K04547]
GNGT1 (116665109): guanine nucleotide-binding protein G(T) subunit gamma-T1 [K04548]
GNGT2 (106730907): guanine nucleotide-binding protein G(I)/G(S)/G(O) subunit gamma-T2 isoform X1 [K04549]
BCL2L1 (102504996): bcl-2-like protein 1 isoform X2 [K04570]
COMP (102511726): cartilage oligomeric matrix protein [K04659]
THBS2 (102513826): thrombospondin-2 [K04659]
THBS3 (102520625): thrombospondin-3 isoform X1 [K04659]
THBS4 (102524625): thrombospondin-4 [K04659]
RPS6KB1 (102511731): ribosomal protein S6 kinase beta-1 isoform X1 [K04688; EC 2.7.11.1]
RPS6KB2 (102518322): LOW QUALITY PROTEIN: ribosomal protein S6 kinase beta-2 [K04688; EC 2.7.11.1]
RELA (102506204): transcription factor p65 isoform X1 [K04735]
IL3RA (102512136): interleukin-3 receptor subunit alpha [K04737]
IL6R (102511771): interleukin-6 receptor subunit alpha [K05055]
OSMR (102508201): oncostatin M receptor [K05057]
CSF3R (102505807): granulocyte colony-stimulating factor receptor [K05061]
IL2RA (102520401): interleukin-2 receptor subunit alpha isoform X1 [K05068]
IL2RB (102524470): LOW QUALITY PROTEIN: interleukin-2 receptor subunit beta [K05069]
IL4R (102504937): interleukin-4 receptor subunit alpha isoform X1 [K05071]
IL7R (102515501): interleukin-7 receptor subunit alpha isoform X1 [K05072]
EPOR (102509678): erythropoietin receptor isoform X3 [K05079]
GHR (102511929): growth hormone receptor [K05080]
PRLR (102516007): prolactin receptor [K05081]
ERBB2 (102519604): receptor tyrosine-protein kinase erbB-2 [K05083; EC 2.7.10.1]
ERBB3 (102506629): receptor tyrosine-protein kinase erbB-3 isoform X1 [K05084; EC 2.7.10.1]
ERBB4 (102522654): receptor tyrosine-protein kinase erbB-4 isoform X1 [K05085; EC 2.7.10.1]
IGF1R (102524338): insulin-like growth factor 1 receptor isoform X1 [K05087; EC 2.7.10.1]
PDGFRB (102512951): platelet-derived growth factor receptor beta [K05089; EC 2.7.10.1]
CSF1R (102513202): macrophage colony-stimulating factor 1 receptor [K05090; EC 2.7.10.1]
KIT (102521127): LOW QUALITY PROTEIN: mast/stem cell growth factor receptor Kit [K05091; EC 2.7.10.1]
FLT3 (102508422): receptor-type tyrosine-protein kinase FLT3 isoform X1 [K05092; EC 2.7.10.1]
FGFR2 (102516073): fibroblast growth factor receptor 2 isoform X1 [K05093; EC 2.7.10.1]
FGFR3 (102512878): fibroblast growth factor receptor 3 isoform X1 [K05094; EC 2.7.10.1]
FGFR4 (102510147): fibroblast growth factor receptor 4 isoform X1 [K05095; EC 2.7.10.1]
FLT1 (102508666): vascular endothelial growth factor receptor 1 [K05096; EC 2.7.10.1]
FLT4 (102504702): vascular endothelial growth factor receptor 3 isoform X1 [K05097; EC 2.7.10.1]
KDR (102520881): vascular endothelial growth factor receptor 2 isoform X1 [K05098; EC 2.7.10.1]
102504138: hepatocyte growth factor receptor isoform X3 [K05099; EC 2.7.10.1]
EPHA2 (102516972): LOW QUALITY PROTEIN: ephrin type-A receptor 2 [K05103; EC 2.7.10.1]
TEK (102510021): angiopoietin-1 receptor isoform X1 [K05121; EC 2.7.10.1]
RET (102514431): proto-oncogene tyrosine-protein kinase receptor Ret isoform X1 [K05126; EC 2.7.10.1]
IFNAR1 (102523764): LOW QUALITY PROTEIN: interferon alpha/beta receptor 1 [K05130]
IFNAR2 (102518206): interferon alpha/beta receptor 2 [K05131]
IL6 (102515320): interleukin-6 [K05405]
102512333: interferon alpha-1-like [K05414]
102513056: interferon alpha-3-like [K05414]
102513158: LOW QUALITY PROTEIN: interferon alpha-14 [K05414]
102516460: interferon alpha-14-like [K05414]
102519964: interferon alpha-1-like [K05414]
106730619: LOW QUALITY PROTEIN: interferon alpha-14-like [K05414]
116663075: interferon alpha-1-like [K05414]
116663078: interferon alpha-1-like [K05414]
IFNB1 (102513411): interferon beta [K05415]
OSM (102518444): oncostatin M [K05418]
CSF3 (102515818): granulocyte colony-stimulating factor isoform X2 [K05423]
IL2 (102514894): interleukin-2 [K05429]
IL4 (102515500): interleukin-4 isoform X2 [K05430]
IL7 (102504417): interleukin-7 isoform X1 [K05431]
EPO (102508972): erythropoietin [K05437]
102518081: growth hormone [K05438]
PRL (102513256): prolactin [K05439]
VEGFA (102514843): vascular endothelial growth factor A [K05448]
VEGFC (102514127): vascular endothelial growth factor C [K05449]
VEGFD (102522536): vascular endothelial growth factor D [K05449]
PDGFC (102508964): platelet-derived growth factor C isoform X1 [K05450]
PDGFD (102515439): platelet-derived growth factor D isoform X1 [K05450]
GDNF (102505119): glial cell line-derived neurotrophic factor isoform X2 [K05452]
CSF1 (102518652): macrophage colony-stimulating factor 1 isoform X2 [K05453]
FLT3LG (102518463): fms-related tyrosine kinase 3 ligand isoform X1 [K05454]
IGF1 (102506236): insulin-like growth factor I isoform X1 [K05459]
HGF (102515749): hepatocyte growth factor isoform X2 [K05460]
KITLG (102506677): kit ligand isoform X1 [K05461]
EFNA2 (102508911): ephrin-A2 [K05462]
EFNA5 (102512968): ephrin-A5 isoform X3 [K05462]
EFNA4 (102513473): ephrin-A4 isoform X1 [K05462]
EFNA3 (102513707): ephrin-A3 isoform X1 [K05462]
EFNA1 (102519497): ephrin-A1 isoform X1 [K05462]
102515455: angiopoietin 1 [K05465]
ANGPT2 (102507837): angiopoietin-2 isoform X1 [K05466]
ANGPT4 (102517431): angiopoietin-4 isoform X1 [K05467]
MAGI2 (102515594): atrophin-1 interacting protein 1 [K05629]
MAGI1 (102517830): LOW QUALITY PROTEIN: membrane-associated guanylate kinase, WW and PDZ domain-containing protein 1 [K05631]
LAMC1 (102509312): laminin subunit gamma-1 [K05635]
LAMB1 (102521906): LOW QUALITY PROTEIN: laminin subunit beta-1 [K05636]
LAMA2 (102504667): laminin subunit alpha-2 isoform X1 [K05637]
LAMA1 (102505642): laminin subunit alpha-1 isoform X1 [K05637]
FN1 (102518759): fibronectin isoform X1 [K05717]
ITGB1 (102509512): integrin beta-1 isoform X1 [K05719]
SYK (102504839): tyrosine-protein kinase SYK isoform X1 [K05855; EC 2.7.10.2]
102521769: LOW QUALITY PROTEIN: tyrosine-protein kinase SYK-like [K05855; EC 2.7.10.2]
CREB1 (102508765): cyclic AMP-responsive element-binding protein 1 isoform X1 [K05870]
PKN1 (102520463): serine/threonine-protein kinase N1 isoform X1 [K06071; EC 2.7.11.13]
COL1A1 (102510097): collagen alpha-1(I) chain [K06236]
COL1A2 (102520737): collagen alpha-2(I) chain [K06236]
COL4A2 (102508830): LOW QUALITY PROTEIN: collagen alpha-2(IV) chain [K06237]
COL4A1 (102509068): collagen alpha-1(IV) chain isoform X1 [K06237]
COL4A6 (102520494): collagen alpha-6(IV) chain isoform X1 [K06237]
COL4A5 (102521464): collagen alpha-5(IV) chain isoform X1 [K06237]
COL4A3 (102524319): LOW QUALITY PROTEIN: collagen alpha-3(IV) chain [K06237]
COL4A4 (102524585): LOW QUALITY PROTEIN: collagen alpha-4(IV) chain [K06237]
COL6A2 (102517560): collagen alpha-2(VI) chain isoform X1 [K06238]
COL6A1 (102517804): collagen alpha-1(VI) chain isoform X1 [K06238]
COL6A5 (102518086): LOW QUALITY PROTEIN: collagen alpha-5(VI) chain [K06238]
COL6A6 (102518337): collagen alpha-6(VI) chain isoform X1 [K06238]
102518573: collagen alpha-4(VI) chain isoform X1 [K06238]
COL6A3 (102522202): collagen alpha-3(VI) chain isoform X1 [K06238]
LAMA5 (102503954): laminin subunit alpha-5 isoform X1 [K06240]
LAMA3 (102507092): LOW QUALITY PROTEIN: laminin subunit alpha-3 [K06240]
LAMA4 (102505297): laminin subunit alpha-4 isoform X3 [K06241]
LAMB2 (102510254): laminin subunit beta-2 isoform X2 [K06243]
LAMB3 (102503746): LOW QUALITY PROTEIN: laminin subunit beta-3 [K06244]
LAMB4 (102521665): LOW QUALITY PROTEIN: laminin subunit beta-4 [K06245]
LAMC2 (102509067): laminin subunit gamma-2 [K06246]
LAMC3 (102519796): laminin subunit gamma-3 isoform X1 [K06247]
CHAD (102521285): chondroadherin [K06248]
RELN (102514061): reelin [K06249; EC 3.4.21.-]
SPP1 (102524305): secreted phosphoprotein 1 [K06250]
VTN (102520038): vitronectin [K06251]
TNC (102504776): tenascin [K06252]
TNXB (102506793): tenascin [K06252]
TNR (102520208): tenascin [K06252]
TNN (102523008): tenascin [K06252]
IBSP (102504450): integrin binding sialoprotein [K06253]
PDPK1 (102504617): 3-phosphoinositide-dependent protein kinase 1 isoform X1 [K06276; EC 2.7.11.1]
CD19 (102506736): LOW QUALITY PROTEIN: B-lymphocyte antigen CD19 [K06465]
ITGA2B (102521427): integrin alpha-IIb isoform X1 [K06476]
ITGA1 (102522660): integrin alpha-1 isoform X2 [K06480]
ITGA2 (102522915): integrin alpha-2 [K06481]
ITGA3 (102508309): integrin alpha-3 isoform X1 [K06482]
ITGA4 (102520363): integrin alpha-4 isoform X1 [K06483]
ITGA5 (102507691): integrin alpha-5 [K06484]
ITGA6 (102518543): integrin alpha-6 isoform X1 [K06485]
ITGAV (102508062): integrin alpha-V isoform X2 [K06487]
ITGB3 (102512014): integrin beta-3 isoform X1 [K06493]
ITGB4 (102513390): integrin beta-4 isoform X1 [K06525]
102524098: LOW QUALITY PROTEIN: integrin alpha-7 [K06583]
ITGA7 (106731011): LOW QUALITY PROTEIN: integrin alpha-7 [K06583]
ITGA8 (102517006): LOW QUALITY PROTEIN: integrin alpha-8 [K06584]
ITGA9 (102519253): integrin alpha-9 [K06585]
ITGA10 (102519178): integrin alpha 10 [K06586]
ITGA11 (102518637): integrin alpha 11 [K06587]
ITGB5 (102524464): integrin beta 5 [K06588]
ITGB6 (102516154): integrin beta-6 isoform X1 [K06589]
ITGB7 (102509667): integrin beta-7 isoform X1 [K06590]
ITGB8 (102518839): LOW QUALITY PROTEIN: integrin beta-8 [K06591]
CDKN1B (102518884): cyclin-dependent kinase inhibitor 1B [K06624]
CDKN1A (102509404): cyclin-dependent kinase inhibitor 1 isoform X2 [K06625]
CCNE2 (102512815): G1/S-specific cyclin-E2 isoform X1 [K06626]
CCNE1 (102516466): G1/S-specific cyclin-E1 [K06626]
YWHAE (102513261): 14-3-3 protein epsilon isoform X1 [K06630]
102524496: LOW QUALITY PROTEIN: 14-3-3 protein epsilon-like [K06630]
MDM2 (102522420): E3 ubiquitin-protein ligase Mdm2 isoform X1 [K06643; EC 2.3.2.27]
PRKAA1 (102510276): 5'-AMP-activated protein kinase catalytic subunit alpha-1 isoform X2 [K07198; EC 2.7.11.31]
PRKAA2 (102523424): 5'-AMP-activated protein kinase catalytic subunit alpha-2 isoform X1 [K07198; EC 2.7.11.31]
MTOR (102510836): serine/threonine-protein kinase mTOR isoform X1 [K07203; EC 2.7.11.1]
RPTOR (102512403): regulatory associated protein of mTOR [K07204]
EIF4EBP1 (102520195): eukaryotic translation initiation factor 4E-binding protein 1 [K07205]
TSC1 (102504505): LOW QUALITY PROTEIN: hamartin [K07206]
TSC2 (102523349): tuberin isoform X1 [K07207]
RHEB (102508479): GTP-binding protein Rheb isoform X1 [K07208]
IKBKB (102508142): inhibitor of nuclear factor kappa-B kinase subunit beta [K07209; EC 2.7.11.10]
IKBKG (102519782): NF-kappa-B essential modulator isoform X1 [K07210]
STK11 (102515362): LOW QUALITY PROTEIN: serine/threonine-protein kinase STK11 [K07298; EC 2.7.11.1]
GNB3 (102509553): guanine nucleotide-binding protein G(I)/G(S)/G(T) subunit beta-3 [K07825]
GNG2 (106730449): guanine nucleotide-binding protein G(I)/G(S)/G(O) subunit gamma-2 [K07826]
KRAS (102516372): GTPase KRas isoform X1 [K07827]
NRAS (102509562): GTPase NRas [K07828]
COL9A1 (102503906): collagen alpha-1(IX) chain isoform X1 [K08131]
COL9A2 (102514243): collagen alpha-2(IX) chain isoform X1 [K08131]
COL9A3 (102523794): collagen alpha-3(IX) chain [K08131]
MLST8 (102524120): target of rapamycin complex subunit LST8 [K08266]
DDIT4 (102503660): DNA-damage-inducible transcript 4 [K08270]
LPAR5 (102524474): lysophosphatidic acid receptor 5 [K08390]
RXRA (102518674): retinoic acid receptor RXR-alpha isoform X1 [K08524]
TGFA (102506694): protransforming growth factor alpha [K08774]
CREB5 (102514154): cyclic AMP-responsive element-binding protein 5 isoform X2 [K09047]
CREB3L2 (102510171): cyclic AMP-responsive element-binding protein 3-like protein 2 [K09048]
CREB3 (102510394): LOW QUALITY PROTEIN: cyclic AMP-responsive element-binding protein 3 [K09048]
CREB3L3 (102511454): cyclic AMP-responsive element-binding protein 3-like protein 3 isoform X1 [K09048]
CREB3L4 (102516586): cyclic AMP-responsive element-binding protein 3-like protein 4 isoform X2 [K09048]
CREB3L1 (102516625): cyclic AMP-responsive element-binding protein 3-like protein 1 [K09048]
ATF6B (102521467): cyclic AMP-dependent transcription factor ATF-6 beta [K09049]
FOXO3 (102513603): LOW QUALITY PROTEIN: forkhead box protein O3 [K09408]
MYB (102518859): transcriptional activator Myb [K09420]
HSP90B1 (102517515): endoplasmin [K09487]
CDC37 (102509077): cell division cycle protein 37 [K09554]
AREG (102507976): amphiregulin [K09782]
EREG (102507712): proepiregulin [K09784]
CCND2 (116661359): G1/S-specific cyclin-D2 [K10151]
CCND3 (102524562): G1/S-specific cyclin-D3 isoform X1 [K10152]
TLR2 (102523960): toll-like receptor 2 isoform X1 [K10159]
TLR4 (102522349): toll-like receptor 4 isoform X1 [K10160]
TCL1A (102515938): T-cell leukemia/lymphoma 1A [K10167]
BRCA1 (102512160): breast cancer type 1 susceptibility protein isoform X1 [K10605; EC 2.3.2.27]
JAK1 (102519873): tyrosine-protein kinase JAK1 [K11217; EC 2.7.10.2]
JAK3 (102503866): tyrosine-protein kinase JAK3 [K11218; EC 2.7.10.2]
PPP2R3A (102512199): serine/threonine-protein phosphatase 2A regulatory subunit B'' subunit alpha isoform X3 [K11583]
PPP2R3C (102517301): serine/threonine-protein phosphatase 2A regulatory subunit B'' subunit gamma isoform X1 [K11583]
PPP2R3B (106728810): serine/threonine-protein phosphatase 2A regulatory subunit B'' subunit beta isoform X1 [K11583]
PPP2R5D (102507729): serine/threonine-protein phosphatase 2A 56 kDa regulatory subunit delta isoform [K11584]
PPP2R5C (102516402): serine/threonine-protein phosphatase 2A 56 kDa regulatory subunit gamma isoform isoform X3 [K11584]
PPP2R5B (102520814): serine/threonine-protein phosphatase 2A 56 kDa regulatory subunit beta isoform isoform X1 [K11584]
PPP2R5A (102520889): serine/threonine-protein phosphatase 2A 56 kDa regulatory subunit alpha isoform [K11584]
PPP2R5E (102521749): serine/threonine-protein phosphatase 2A 56 kDa regulatory subunit epsilon isoform isoform X1 [K11584]
PIK3AP1 (102505471): phosphoinositide 3-kinase adapter protein 1 [K12230]
NTF4 (102510551): neurotrophin-4 [K12457]
NOS3 (102524296): nitric oxide synthase, endothelial isoform X1 [K13242; EC 1.14.13.39]
SGK1 (102516719): serine\/threonine-protein kinase Sgk1 isoform X2 [K13302; EC 2.7.11.1]
SGK2 (102508180): serine\/threonine-protein kinase Sgk2 [K13303; EC 2.7.11.1]
102511863: serine\/threonine-protein kinase Sgk3 isoform X1 [K13304; EC 2.7.11.1]
IGF2 (102515540): insulin-like growth factor II isoform X1 [K13769]
IRS1 (102512682): insulin receptor substrate 1 [K16172]
YWHAQ (102509055): 14-3-3 protein theta [K16197]
YWHAB (102513317): 14-3-3 protein beta/alpha [K16197]
YWHAZ (102516588): 14-3-3 protein zeta/delta [K16197]
YWHAG (102509328): 14-3-3 protein gamma [K16198]
YWHAH (102518929): LOW QUALITY PROTEIN: 14-3-3 protein eta [K16198]
116661575: 14-3-3 protein eta-like [K16198]
RBL2 (102524019): retinoblastoma-like protein 2 [K16332]
CRTC2 (102515899): CREB-regulated transcription coactivator 2 isoform X4 [K16333]
THEM4 (102507666): acyl-coenzyme A thioesterase THEM4 isoform X3 [K16339; EC 3.1.2.2]
PHLPP2 (102517124): PH domain leucine-rich repeat-containing protein phosphatase 2 [K16340; EC 3.1.3.16]
PHLPP1 (102523580): LOW QUALITY PROTEIN: PH domain leucine-rich repeat-containing protein phosphatase 1 [K16340; EC 3.1.3.16]
BCL2L11 (102519481): bcl-2-like protein 11 isoform X1 [K16341]
TCL1B (106729537): T-cell leukemia/lymphoma 1B [K16836]
MTCP1 (102513646): mature T-cell proliferation-1 type B1 [K16837]
THBS1 (102519986): thrombospondin-1 [K16857]
PGF (102520919): placenta growth factor isoform X5 [K16859]
PDGFB (102509299): platelet-derived growth factor subunit B [K17386]
FGF1 (102513829): fibroblast growth factor 1 isoform X1 [K18496]
FGF2 (116658259): LOW QUALITY PROTEIN: fibroblast growth factor 2 [K18497]
COL2A1 (102516074): collagen alpha-1(II) chain isoform X2 [K19719]
PIK3CG (102503674): phosphatidylinositol 4,5-bisphosphate 3-kinase catalytic subunit gamma isoform isoform X2 [K21289; EC 2.7.1.153]
PIK3R6 (102506518): phosphoinositide-3-kinase regulatory subunit 5/6 [K21290]
PIK3R5 (102506780): phosphoinositide-3-kinase regulatory subunit 5/6 [K21290]
FGF23 (102510802): fibroblast growth factor 23 [K22428]
FGF21 (102514176): fibroblast growth factor 21 [K22429]
FGF19 (116666645): fibroblast growth factor 19 [K22603]
PKN2 (102522754): serine/threonine-protein kinase N2 isoform X1 [K23691; EC 2.7.11.13]
PKN3 (102505618): serine\/threonine-protein kinase N3 isoform X1 [K23692; EC 2.7.11.13]
NRTN (102514614): neurturin [K25414]
ARTN (116667966): artemin [K25415]
PSPN (116659048): persephin [K25416]
